Carbohydrate-active enzymes of one genome, by CAZy family (locus or protein name [GenBank protein]).
Glycoside Hydrolases (GH) in 105 proteins; GlycosylTransferases (GT) in 64 proteins; Polysaccharide Lyases (PL) in 25 proteins; Carbohydrate Esterases (CE) in 21 proteins; Carbohydrate-Binding Modules (CBM) in 20 proteins

GH2
  GSB9_00870 (Ebga_2) [UKM64323.1]
  GSB9_00841 [UKM64294.1]
  GSB9_00868 (Lacz_1) [UKM64321.1]
  GSB9_00931 (UidA) [UKM64383.1]
  GSB9_00380 (Ebga_1) [UKM63834.1]
  GSB9_01063 (Lacz_2) [UKM64514.1]
  GSB9_00404 [UKM63858.1]
  GSB9_00910 [UKM64363.1]
GH2+CBM57+CBM97
  GSB9_00842 [UKM64295.1]
GH3
  GSB9_01059 (Xyl3A) [UKM64510.1]
  GSB9_00688 (NagZ) [UKM64141.1]
  GSB9_01045 [UKM64496.1]
GH5
  GSB9_01044 [UKM64495.2]
GH13
  GSB9_00897 (MalS) [UKM64350.1]
  GSB9_02328 [UKM65757.1]
  GSB9_00899 [UKM64352.1]
  GSB9_00900 (NplT) [UKM64353.1]
  GSB9_02066 (Glge2) [UKM65496.1]
  GSB9_00898 (AmyB) [UKM64351.1]
GH16
  GSB9_02115 (BglA) [UKM65545.1]
GH17
  GSB9_02120 [UKM65550.1]
  GSB9_02117 [UKM65547.1]
GH20
  GSB9_01062 (ExoI) [UKM64513.1]
GH23
  GSB9_01885 (MltF) [UKM65321.1]
  GSB9_01259 (Mltd_1) [UKM64702.1]
GH23+CBM50+CBM50
  GSB9_02146 (Mltd_2) [UKM65575.1]
GH28
  GSB9_03088 (Pehx_4) [UKM66498.1]
  GSB9_03070 (Pgl_4) [UKM66480.1]
  GSB9_01541 (Pgl_2) [UKM64981.1]
  GSB9_00377 (Pehx_1) [UKM63831.1]
  GSB9_03066 (Pehx_3) [UKM66476.1]
  GSB9_00852 (Pgl_1) [UKM64305.1]
  GSB9_00651 (Pehx_2) [UKM64104.1]
GH29
  GSB9_01061 [UKM64512.1]
  GSB9_01042 [UKM64493.2]
GH30
  GSB9_02118 [UKM65548.2]
GH31
  GSB9_00876 (Yici_1) [UKM64329.1]
  GSB9_01047 (Yici_2) [UKM64498.1]
  GSB9_02069 [UKM65499.1]
GH33
  GSB9_02655 [UKM66082.1]
  GSB9_00844 [UKM64297.1]
  GSB9_01054 [UKM64505.1]
GH35+CBM32
  GSB9_02652 (BgA) [UKM66079.1]
GH39
  GSB9_03107 (XynB) [UKM66517.1]
GH42
  GSB9_01043 (BgaA) [UKM64494.1]
GH43
  GSB9_03097 (XynD) [UKM66507.1]
  GSB9_00405 (Axea1_2) [UKM63859.1]
  GSB9_03109 [UKM66519.1]
  GSB9_00697 (fragment) [UKM64150.1]
  GSB9_00699 (fragment) [UKM64152.2]
  GSB9_03104 (Arba_2) [UKM66514.1]
  GSB9_00328 (XsA) [UKM63782.1]
  GSB9_00851 [UKM64304.1]
  GSB9_02684 [UKM66111.1]
  GSB9_03096 [UKM66506.1]
  GSB9_03098 (Arba_1) [UKM66508.1]
  GSB9_02653 [UKM66080.1]
GH43+CBM61
  GSB9_00402 [UKM63856.1]
GH43+CBM91
  GSB9_03067 [UKM66477.1]
  GSB9_00361 [UKM63815.1]
GH43+GH43
  GSB9_00698 (fragment) [UKM64151.1]
GH51
  GSB9_03095 (Abf2) [UKM66505.1]
GH54
  GSB9_03102 [UKM66512.1]
GH65
  GSB9_00902 (MalP) [UKM64355.1]
GH73+CBM50
  GSB9_01362 [UKM64805.1]
GH78
  GSB9_00871 [UKM64324.1]
  GSB9_00845 [UKM64298.1]
  GSB9_00849 [UKM64302.1]
GH88
  GSB9_02651 (UgL) [UKM66078.1]
GH92
  GSB9_01069 [UKM64520.1]
  GSB9_01060 [UKM64511.1]
GH95
  GSB9_00847 [UKM64300.1]
  GSB9_03064 [UKM66474.1]
GH97
  GSB9_01046 (Susb_2) [UKM64497.1]
  GSB9_00901 (Susb_1) [UKM64354.1]
  GSB9_03115 [UKM66525.1]
GH105
  GSB9_03068 (Yter_5) [UKM66478.1]
  GSB9_00835 (Yter_3) [UKM64288.1]
  GSB9_00401 (Yter_2) [UKM63855.1]
  GSB9_01736 (Yter_4) [UKM65174.1]
  GSB9_03083 (Yter_6) [UKM66493.1]
  GSB9_00395 (Yter_1) [UKM63849.1]
GH106
  GSB9_00867 [UKM64320.1]
  GSB9_00400 [UKM63854.1]
GH113
  GSB9_01778 [UKM65215.1]
GH115
  GSB9_00403 [UKM63857.1]
GH117
  GSB9_00374 [UKM63828.1]
GH127
  GSB9_03106 (Hypba1_2) [UKM66516.1]
  GSB9_00863 (Hypba1_1) [UKM64316.1]
GH130
  GSB9_01067 [UKM64518.1]
GH137
  GSB9_00869 [UKM64322.1]
GH138
  GSB9_00843 [UKM64296.1]
GH139
  GSB9_00865 [UKM64318.1]
GH140
  GSB9_00853 [UKM64306.1]
GH141
  GSB9_00877 [UKM64330.1]
GH142
  GSB9_00846 (Hypba2) [UKM64299.1]
GH143
  GSB9_00850 [UKM64303.1]
GH149
  GSB9_02116 [UKM65546.1]
GH159
  GSB9_00393 [UKM63847.1]
GH171
  GSB9_02688 [UKM66115.1]
GHnc
  GSB9_00999 [UKM64451.1]
  GSB9_00110 (MfppA) [UKM63567.1]
GT2
  GSB9_01268 (RgtE) [UKM64711.1]
  GSB9_00142 (KfoC) [UKM63599.1]
  GSB9_00292 (Wbbl_1) [UKM63746.1]
  GSB9_02496 [UKM65925.1]
  GSB9_01196 (EpsJ) [UKM64640.1]
  GSB9_00201 [UKM63658.1]
  GSB9_01772 (Arnc_1) [UKM65209.1]
  GSB9_02942 [UKM66360.1]
  GSB9_00185 (MftF) [UKM63642.1]
  GSB9_02173 (TuaG) [UKM65602.1]
  GSB9_01824 (Ppm1) [UKM65261.1]
  GSB9_00183 (Hyad_1) [UKM63640.1]
  GSB9_02497 [UKM65926.1]
  GSB9_00499 (Hyad_3) [UKM63952.1]
  GSB9_00189 (Wfgd_2) [UKM63646.1]
  GSB9_00180 (EpsH) [UKM63637.1]
  GSB9_00154 (Wfgd_1) [UKM63611.1]
  GSB9_02939 (Wbbl_3) [UKM66357.1]
  GSB9_02526 (Arnc_2) [UKM65954.1]
  GSB9_01195 [UKM64639.1]
  GSB9_01137 (Wbbl_2) [UKM64587.1]
  GSB9_02943 (ValG) [UKM66361.1]
  GSB9_00184 (Hyad_2) [UKM63641.1]
  GSB9_00204 [UKM63661.1]
  GSB9_01730 (Icaa_2) [UKM65168.1]
  GSB9_00182 [UKM63639.1]
GT4
  GSB9_00111 (MfpsA) [UKM63568.1]
  GSB9_00498 (EpsD) [UKM63951.1]
  GSB9_00196 (Pimb_1) [UKM63653.1]
  GSB9_00687 (Bsha_2) [UKM64140.1]
  GSB9_02165 [UKM65594.1]
  GSB9_00205 (Pimb_2) [UKM63662.1]
  GSB9_00502 (Gtf1_1) [UKM63955.1]
  GSB9_00495 (PglA) [UKM63948.1]
  GSB9_01197 (PglJ) [UKM64641.1]
  GSB9_00194 [UKM63651.1]
  GSB9_02938 (Bsha_3) [UKM66356.1]
  GSB9_02167 [UKM65596.1]
  GSB9_00202 (Msha_1) [UKM63659.1]
  GSB9_02064 (GlgM) [UKM65494.1]
  GSB9_02171 (Pimb_3) [UKM65600.1]
  GSB9_00200 (TuaC) [UKM63657.1]
  GSB9_00197 (Bsha_1) [UKM63654.1]
  GSB9_00206 (Msha_2) [UKM63663.1]
  GSB9_00503 (Gtf1_2) [UKM63956.1]
  GSB9_00505 (KanE) [UKM63958.1]
GT5
  GSB9_01846 (GlgA) (fragment) [UKM65283.1]
GT9
  GSB9_00597 [UKM64050.1]
  GSB9_02944 (RfaF) [UKM66362.1]
  GSB9_02179 [UKM65608.1]
GT19
  GSB9_02789 (LpxB) [UKM66209.1]
GT28
  GSB9_02807 (Murg_2) [UKM66227.1]
GT30
  GSB9_01534 (WaaA) [UKM64976.1]
GT32
  GSB9_00190 [UKM63647.2]
GT51
  GSB9_02214 (Mrca_1) [UKM65643.1]
  GSB9_02384 (Mrca_2) [UKM65813.1]
GT119
  GSB9_01438 (RodA) [UKM64880.1]
  GSB9_02806 [UKM66226.1]
GT121
  GSB9_02164 [UKM65593.1]
GTnc
  GSB9_02910 [UKM66328.1]
  GSB9_00468 [UKM63921.1]
  GSB9_01813 (Murg_1) [UKM65250.1]
  GSB9_02941 [UKM66359.1]
  GSB9_01343 (Icaa_1) [UKM64786.1]
PL1
  GSB9_00855 [UKM64308.1]
  GSB9_00389 [UKM63843.1]
  GSB9_01942 [UKM65376.1]
  GSB9_00864 [UKM64317.1]
  GSB9_00358 [UKM63812.1]
  GSB9_02656 [UKM66083.1]
  GSB9_00857 [UKM64310.1]
  GSB9_03072 (Pela_3) [UKM66482.1]
  GSB9_02701 [UKM66127.1]
  GSB9_00833 (Pela_1) [UKM64286.2]
PL1+CBM35
  GSB9_03016 (Pela_2) [UKM66426.1]
PL1+CBM77
  GSB9_03076 (Pela_4) [UKM66486.1]
PL1+CE8
  GSB9_03071 (Pema_4) [UKM66481.1]
PL4
  GSB9_00407 (RhiE) [UKM63861.1]
PL9
  GSB9_00390 (Pell_1) [UKM63844.1]
  GSB9_00391 (Pell_2) [UKM63845.1]
PL10
  GSB9_00357 [UKM63811.1]
  GSB9_03054 [UKM66464.1]
PL10+CE8
  GSB9_03079 (Pema_5) [UKM66489.1]
PL11
  GSB9_01729 (Yesw_1) [UKM65167.1]
  GSB9_02443 (Yesw_4) [UKM65872.1]
  GSB9_02442 (Yesw_3) [UKM65871.1]
PL11+CBM88+CBM88
  GSB9_01955 (Yesw_2) [UKM65389.1]
PL22
  GSB9_00399 (OgL) [UKM63853.1]
PL42
  GSB9_02650 [UKM66077.1]
CE4
  GSB9_01881 (PgdA) [UKM65317.1]
CE8
  GSB9_01393 (Pema_2) [UKM64836.1]
  GSB9_03077 [UKM66487.1]
  GSB9_03055 (Pema_3) [UKM66465.1]
  GSB9_01391 (Pema_1) [UKM64834.1]
CE11
  GSB9_00526 (LpxC) [UKM63979.1]
CE12
  GSB9_01862 (Rhgt_3) [UKM65299.1]
  GSB9_03080 (Rhgt_6) [UKM66490.1]
  GSB9_03061 (Rhgt_4) [UKM66471.1]
  GSB9_03063 (Rhgt_5) [UKM66473.1]
  GSB9_00379 (Rhgt_1) [UKM63833.1]
CE12+CBM109
  GSB9_01392 (Rhgt_2) [UKM64835.1]
CE12+CE12
  GSB9_00381 (YesY) [UKM63835.1]
CE14
  GSB9_00274 (Bshb1) [UKM63729.1]
CE19
  GSB9_00848 [UKM64301.1]
CE20
  GSB9_00866 [UKM64319.1]
  GSB9_01041 [UKM64492.1]
  GSB9_02136 [UKM65565.2]
CEnc
  GSB9_02136 [UKM65565.1]
CBM32+GH29
  GSB9_01073 [UKM64524.1]
CBM48+GH13
  GSB9_02068 (Glgb_2) [UKM65498.1]
CBM50
  GSB9_01943 (Ygau_2) [UKM65377.1]
  GSB9_00633 (Ygau_1) [UKM64086.1]
CBM50+CBM50+CBM50
  GSB9_01282 [UKM64725.1]
CBM98+CBM48+GH13
  GSB9_00909 (TreZ) [UKM64362.1]
CBMnc
  GSB9_01066 [UKM64517.1]

Together, these records describe Flavobacteriaceae bacterium GSB9.